Protein sumoylation in Laodelphax striatellus

Class: Protein modification. Proteins placed by automatic annotation (unreviewed entries).

Other members. Genes: LSTR_LSTR004606 (A0A482WTW6), LSTR_LSTR001094 (A0A482X1F1), LSTR_LSTR007245 (A0A482XEM2)
